LPS lipid A biosynthesis in Syntrophotalea acetylenivorans

Class: Bacterial outer membrane biogenesis. Proteins placed by automatic annotation (unreviewed entries).

Member: glucosamine-1-phosphate N-acetyltransferase (EC 2.3.1.157); UDP-N-acetylglucosamine diphosphorylase (EC 2.7.7.23). Genes: glmU (A7E78_11710, A0A1L3GR74)
  alpha-D-glucosamine 1-phosphate + acetyl-CoA = N-acetyl-alpha-D-glucosamine 1-phosphate + CoA + H(+) [RHEA:13725]
  N-acetyl-alpha-D-glucosamine 1-phosphate + UTP + H(+) = UDP-N-acetyl-alpha-D-glucosamine + diphosphate [RHEA:13509]
Member: UDP-3-O-(3-hydroxymyristoyl)glucosamine N-acyltransferase (EC 2.3.1.191). Genes: lpxD (A7E78_01355, A0A1L3GL03)
  a UDP-3-O-[(3R)-3-hydroxyacyl]-alpha-D-glucosamine + a (3R)-hydroxyacyl-[ACP] = a UDP-2-N,3-O-bis[(3R)-3-hydroxyacyl]-alpha-D-glucosamine + holo-[ACP] + H(+) [RHEA:53836]
Member: lipid-A-disaccharide synthase (EC 2.4.1.182). Genes: lpxB (A7E78_01370, A0A1L3GSN9)
  a lipid X + a UDP-2-N,3-O-bis[(3R)-3-hydroxyacyl]-alpha-D-glucosamine = a lipid A disaccharide + UDP + H(+) [RHEA:67828]
